Organism: Taibaiella chishuiensis. Proteins placed by automatic annotation (unreviewed entries).

Other members. Genes: lspA (B0I18_10865, A0A2P8CZD8)

Pathway: lipoprotein biosynthesis (signal peptide cleavage) (protein modification) in Taibaiella chishuiensis.
